RNA biosynthesis > RNA polymerase II-dependent transcription > transcription co-activation
Cucumis sativus L., MapMan bin assignment (PLAZA 5.0)

Identifier: 15.3.4
Parent bin: RNA biosynthesis > RNA polymerase II-dependent transcription
Child terms with annotated genes: RNA biosynthesis > RNA polymerase II-dependent transcription > transcription co-activation > TAF module shared with SAGA/TFIId complexes (7); RNA biosynthesis > RNA polymerase II-dependent transcription > transcription co-activation > TFIId complex (12); RNA biosynthesis > RNA polymerase II-dependent transcription > transcription co-activation > SAGA complex (19); RNA biosynthesis > RNA polymerase II-dependent transcription > transcription co-activation > MEDIATOR complex (33)

RNA biosynthesis > RNA polymerase II-dependent transcription > transcription co-activation > TAF module shared with SAGA/TFIId complexes (7):
CsaV3_7G003000 CsaV3_7G034500 CsaV3_6G040610 CsaV3_4G036640 CsaV3_7G034430 CsaV3_6G037540 CsaV3_3G004570

RNA biosynthesis > RNA polymerase II-dependent transcription > transcription co-activation > TFIId complex (12):
- CsaV3_1G006480
- CsaV3_1G041520
- CsaV3_3G003450
- CsaV3_3G035930
- CsaV3_3G041120
- CsaV3_3G049350
- CsaV3_5G026740
- CsaV3_5G038530
- CsaV3_6G039860
- CsaV3_6G047010
- CsaV3_7G026510
- CsaV3_7G029840

RNA biosynthesis > RNA polymerase II-dependent transcription > transcription co-activation > SAGA complex (19):
- CsaV3_6G052930
- CsaV3_1G040680
- CsaV3_6G039100
- CsaV3_6G004200
- CsaV3_1G014760
- CsaV3_4G000450
- CsaV3_6G032220
- CsaV3_3G047090
- CsaV3_7G026510
- CsaV3_4G036430
- CsaV3_2G003240
- CsaV3_7G021180
- CsaV3_2G031400
- CsaV3_1G036430
- CsaV3_3G042890
- CsaV3_7G029840
- CsaV3_7G034240
- CsaV3_6G047090
- CsaV3_1G015550

RNA biosynthesis > RNA polymerase II-dependent transcription > transcription co-activation > MEDIATOR complex (33):
CsaV3_3G030520, CsaV3_4G031690, CsaV3_3G043850, CsaV3_3G023410, CsaV3_1G012140, CsaV3_3G037930, CsaV3_4G004400, CsaV3_7G006140, CsaV3_2G014570, CsaV3_3G008910, CsaV3_5G028240, CsaV3_1G046300, CsaV3_4G031270, CsaV3_5G040100, CsaV3_7G005510, CsaV3_2G028360, CsaV3_3G000870, CsaV3_6G036860, CsaV3_1G000500, CsaV3_7G027100, CsaV3_1G014270, CsaV3_2G004140, CsaV3_2G019680, CsaV3_4G000480, CsaV3_6G018520,
CsaV3_3G039870, CsaV3_3G040050, CsaV3_3G030270, CsaV3_2G001190, CsaV3_4G024350, CsaV3_4G017560, CsaV3_1G041680, CsaV3_5G034050
